Organism: Mus musculus. Proteins placed by automatic annotation (unreviewed entries).

Sub-pathway: acetoacetate from (S)-3-hydroxy-3-methylglutaryl-CoA
Step 1 of 1: hydroxymethylglutaryl-CoA lyase (EC 4.1.3.4). Genes: Hmgcll1 (D3YVU9), Hmgcl (Q3UMP2)
  (3S)-3-hydroxy-3-methylglutaryl-CoA = acetoacetate + acetyl-CoA [RHEA:24404]

Pathway: (S)-3-hydroxy-3-methylglutaryl-CoA degradation (metabolic intermediate metabolism) in Mus musculus.
